MapMan bin: Solute transport > carrier-mediated transport > IT superfamily > DASS family > di-/tricarboxylate transporter (TDT)
Species: Lonicera japonica
Database: MapMan bin assignment (PLAZA 5.0)
Identifier: 24.2.7.1.1
Parent bin: Solute transport > carrier-mediated transport > IT superfamily > DASS family

Genes assigned to this bin (1):
- Lj1A1241T64
